Protein pupylation in Arthrobacter echini

Class: Protein modification. Proteins placed by automatic annotation (unreviewed entries).

Other members. Genes: pafA (E8P82_04205, A0A4S5E754), pafA (FQ377_04940, A0A5D0XRQ8)
